Peptidoglycan biosynthesis - Burkholderia savannae
KEGG pathway bsav00550
Organism: Burkholderia savannae (Prokaryotes > Bacteria > Betaproteobacteria > Burkholderia)
Projected from a reference pathway through KEGG orthologs, so not all of it need apply to this organism.
Class: Metabolism > Glycan biosynthesis and metabolism

Reactions
- UDP-N-acetyl-alpha-D-glucosamine => UDP-N-acetyl-3-(1-carboxyvinyl)-D-glucosamine. Phosphoenolpyruvate + UDP-N-acetyl-alpha-D-glucosamine <=> UDP-N-acetyl-3-(1-carboxyvinyl)-D-glucosamine + Orthophosphate (R00660, EC 2.5.1.7). Catalysed by UDP-N-acetylglucosamine 1-carboxyvinyltransferase: WS86_23645, WS86_02465.
- UDP-N-acetyl-3-(1-carboxyvinyl)-D-glucosamine => UDP-N-acetylmuramate. UDP-N-acetylmuramate + NAD+ <=> UDP-N-acetyl-3-(1-carboxyvinyl)-D-glucosamine + NADH + H+ (R03191, EC 1.3.1.98). Catalysed by UDP-N-acetylmuramate dehydrogenase: WS86_14620.
- UDP-N-acetylmuramate => UDP-N-acetylmuramoyl-L-alanine. ATP + UDP-N-acetylmuramate + L-Alanine <=> ADP + Orthophosphate + UDP-N-acetylmuramoyl-L-alanine (R03193, EC 6.3.2.8). Catalysed by UDP-N-acetylmuramate--alanine ligase: murC (WS86_03100).
- UDP-N-acetylmuramoyl-L-alanine => UDP-N-acetylmuramoyl-L-alanyl-D-glutamate. ATP + UDP-N-acetylmuramoyl-L-alanine + D-Glutamate <=> ADP + Orthophosphate + UDP-N-acetylmuramoyl-L-alanyl-D-glutamate (R02783, EC 6.3.2.9). Catalysed by UDP-N-acetylmuramoylalanine--D-glutamate ligase: WS86_03085.
- UDP-N-acetylmuramoyl-L-alanyl-gamma-D-glutamyl-L-lysine + D-Alanyl-D-alanine => UDPMurNAc(oyl-L-Ala-D-gamma-Glu-L-Lys-D-Ala-D-Ala). ATP + UDP-N-acetylmuramoyl-L-alanyl-gamma-D-glutamyl-L-lysine + D-Alanyl-D-alanine <=> ADP + Orthophosphate + UDPMurNAc(oyl-L-Ala-D-gamma-Glu-L-Lys-D-Ala-D-Ala) (R04573, EC 6.3.2.10). Catalysed by UDP-N-acetylmuramoyl-tripeptide--D-alanyl-D-alanine ligase: WS86_03075.
- UDPMurNAc(oyl-L-Ala-D-gamma-Glu-L-Lys-D-Ala-D-Ala) + di-trans,poly-cis-Undecaprenyl phosphate => MurAc(oyl-L-Ala-D-gamma-Glu-L-Lys-D-Ala-D-Ala)-diphospho-undecaprenol. UDPMurNAc(oyl-L-Ala-D-gamma-Glu-L-Lys-D-Ala-D-Ala) + di-trans,poly-cis-Undecaprenyl phosphate <=> UMP + MurAc(oyl-L-Ala-D-gamma-Glu-L-Lys-D-Ala-D-Ala)-diphospho-undecaprenol (R05629, EC 2.7.8.13). Catalysed by phospho-N-acetylmuramoyl-pentapeptide-transferase: WS86_03080.
- MurAc(oyl-L-Ala-D-gamma-Glu-L-Lys-D-Ala-D-Ala)-diphospho-undecaprenol => Undecaprenyl-diphospho-N-acetylmuramoyl-(N-acetylglucosamine)-L-alanyl-gamma-D-glutamyl-L-lysyl-D-alanyl-D-alanine. MurAc(oyl-L-Ala-D-gamma-Glu-L-Lys-D-Ala-D-Ala)-diphospho-undecaprenol + UDP-N-acetyl-alpha-D-glucosamine <=> Undecaprenyl-diphospho-N-acetylmuramoyl-(N-acetylglucosamine)-L-alanyl-gamma-D-glutamyl-L-lysyl-D-alanyl-D-alanine + UDP (R05662, EC 2.4.1.227). Catalysed by UDP-N-acetylglucosamine--N-acetylmuramyl-(pentapeptide) pyrophosphoryl-undecaprenol N-acetylglucosamine transferase: WS86_03095.
- UDP-N-acetylmuramoyl-L-alanyl-D-glutamate => UDP-N-acetylmuramoyl-L-alanyl-gamma-D-glutamyl-meso-2,6-diaminopimelate. ATP + UDP-N-acetylmuramoyl-L-alanyl-D-glutamate + meso-2,6-Diaminoheptanedioate <=> ADP + Orthophosphate + UDP-N-acetylmuramoyl-L-alanyl-gamma-D-glutamyl-meso-2,6-diaminopimelate (R02788, EC 6.3.2.13). Catalysed by UDP-N-acetylmuramoyl-L-alanyl-D-glutamate--2,6-diaminopimelate ligase: WS86_03070.
- UDP-N-acetylmuramoyl-L-alanyl-gamma-D-glutamyl-meso-2,6-diaminopimelate + D-Alanyl-D-alanine => UDP-N-acetylmuramoyl-L-alanyl-D-glutamyl-6-carboxy-L-lysyl-D-alanyl-D-alanine. ATP + UDP-N-acetylmuramoyl-L-alanyl-gamma-D-glutamyl-meso-2,6-diaminopimelate + D-Alanyl-D-alanine <=> ADP + Orthophosphate + UDP-N-acetylmuramoyl-L-alanyl-D-glutamyl-6-carboxy-L-lysyl-D-alanyl-D-alanine (R04617, EC 6.3.2.10). Catalysed by UDP-N-acetylmuramoyl-tripeptide--D-alanyl-D-alanine ligase: WS86_03075.
- UDP-N-acetylmuramoyl-L-alanyl-D-glutamyl-6-carboxy-L-lysyl-D-alanyl-D-alanine + di-trans,poly-cis-Undecaprenyl phosphate => Undecaprenyl-diphospho-N-acetylmuramoyl-L-alanyl-D-glutamyl-meso-2,6-diaminopimeloyl-D-alanyl-D-alanine. UDP-N-acetylmuramoyl-L-alanyl-D-glutamyl-6-carboxy-L-lysyl-D-alanyl-D-alanine + di-trans,poly-cis-Undecaprenyl phosphate <=> UMP + Undecaprenyl-diphospho-N-acetylmuramoyl-L-alanyl-D-glutamyl-meso-2,6-diaminopimeloyl-D-alanyl-D-alanine (R05630, EC 2.7.8.13). Catalysed by phospho-N-acetylmuramoyl-pentapeptide-transferase: WS86_03080.
- Undecaprenyl-diphospho-N-acetylmuramoyl-L-alanyl-D-glutamyl-meso-2,6-diaminopimeloyl-D-alanyl-D-alanine => Undecaprenyl-diphospho-N-acetylmuramoyl-(N-acetylglucosamine)-L-alanyl-D-glutamyl-meso-2,6-diaminopimeloyl-D-alanyl-D-alanine. Undecaprenyl-diphospho-N-acetylmuramoyl-L-alanyl-D-glutamyl-meso-2,6-diaminopimeloyl-D-alanyl-D-alanine + UDP-N-acetyl-alpha-D-glucosamine <=> Undecaprenyl-diphospho-N-acetylmuramoyl-(N-acetylglucosamine)-L-alanyl-D-glutamyl-meso-2,6-diaminopimeloyl-D-alanyl-D-alanine + UDP (R05032, EC 2.4.1.227). Catalysed by UDP-N-acetylglucosamine--N-acetylmuramyl-(pentapeptide) pyrophosphoryl-undecaprenol N-acetylglucosamine transferase: WS86_03095.
- UDP-N-acetyl-3-(1-carboxyvinyl)-D-glucosamine => UDP-N-acetylmuramate. UDP-N-acetylmuramate + NADP+ <=> UDP-N-acetyl-3-(1-carboxyvinyl)-D-glucosamine + NADPH + H+ (R03192, EC 1.3.1.98). Catalysed by UDP-N-acetylmuramate dehydrogenase: WS86_14620.
- D-Alanine <=> D-Alanyl-D-alanine. ATP + 2 D-Alanine <=> ADP + Orthophosphate + D-Alanyl-D-alanine (R01150, EC 6.3.2.4). Catalysed by D-alanine-D-alanine ligase: WS86_03105.
- trans,trans-Farnesyl diphosphate => di-trans,poly-cis-Undecaprenyl diphosphate. trans,trans-Farnesyl diphosphate + 8 Isopentenyl diphosphate <=> di-trans,poly-cis-Undecaprenyl diphosphate + 8 Diphosphate (R06447, EC 2.5.1.31). Catalysed by undecaprenyl diphosphate synthase: WS86_07720.
- di-trans,poly-cis-Undecaprenyl diphosphate => di-trans,poly-cis-Undecaprenyl phosphate. di-trans,poly-cis-Undecaprenyl diphosphate + H2O <=> di-trans,poly-cis-Undecaprenyl phosphate + Orthophosphate (R05627, EC 3.6.1.27). Catalysed by undecaprenyl-diphosphatase: WS86_11775, WS86_05050; undecaprenyl-diphosphatase: WS86_30985.

Other genes on the map
- WS86_03355: monofunctional biosynthetic peptidoglycan transglycosylase [K03814; EC 2.4.99.28]
- WS86_18930: penicillin-binding protein [K05366; EC 2.4.99.28, 3.4.16.4]
- WS86_19985: penicillin-binding protein [K05366; EC 2.4.99.28, 3.4.16.4]
- WS86_02290: penicillin-binding protein [K05366; EC 2.4.99.28, 3.4.16.4]
- WS86_08015: penicillin-binding protein [K05366; EC 2.4.99.28, 3.4.16.4]
- WS86_18340: penicillin-binding protein 2 [K05515; EC 3.4.16.4]
- WS86_24945: cell division protein [K03587; EC 3.4.16.4]
- WS86_25295: penicillin-binding protein [K03587; EC 3.4.16.4]
- WS86_03065: cell division protein [K03587; EC 3.4.16.4]
- WS86_16825: peptidase [K07258; EC 3.4.16.4]
- WS86_25290: peptidase M15 [K07258; EC 3.4.16.4]
- WS86_14950: D-alanyl-D-alanine carboxypeptidase [K07259; EC 3.4.16.4, 3.4.21.-]
